Selenocysteinyl-tRNA(Sec) biosynthesis in Cohnella thailandensis

Class: Aminoacyl-tRNA biosynthesis. Proteins placed by automatic annotation (unreviewed entries).

Sub-pathway: L-seryl-tRNA(Sec) from L-serine and tRNA(Sec)
Step 1 of 1: serine--tRNA ligase (EC 6.1.1.11). Genes: serS (H7B67_04025, A0A841STQ1)
  tRNA(Sec) + L-serine + ATP = L-seryl-tRNA(Sec) + AMP + diphosphate + H(+) [RHEA:42580]
  tRNA(Ser) + L-serine + ATP = L-seryl-tRNA(Ser) + AMP + diphosphate + H(+) [RHEA:12292]
